Organism: Acidianus infernus. Proteins placed by automatic annotation (unreviewed entries).

Sub-pathway: (R)-mevalonate from acetyl-CoA
Step 3 of 3: hydroxymethylglutaryl-CoA reductase (NADPH) (EC 1.1.1.34). Genes: hmgA (D1867_01665, A0A6A9QJA4)
  (R)-mevalonate + 2 NADP(+) + CoA = (3S)-3-hydroxy-3-methylglutaryl-CoA + 2 NADPH + 2 H(+) [RHEA:15989]

Pathway: (R)-mevalonate biosynthesis (metabolic intermediate biosynthesis) in Acidianus infernus.
